Alanine, aspartate and glutamate metabolism - Herbaspirillum rubrisubalbicans
KEGG pathway hrb00250
Organism: Herbaspirillum rubrisubalbicans (Prokaryotes > Bacteria > Betaproteobacteria > Herbaspirillum)
Projected from a reference pathway through KEGG orthologs, so not all of it need apply to this organism.
Class: Metabolism > Amino acid metabolism

GABA (gamma-Aminobutyrate) shunt (module M00027, partly present):
1. L-Glutamate => 4-Aminobutanoate. Reaction R00261. No gene is listed for this step.
2. 4-Aminobutanoate <=> Succinate semialdehyde. 4-Aminobutanoate + 2-Oxoglutarate <=> Succinate semialdehyde + L-Glutamate (R01648, EC 2.6.1.19). Catalysed by 4-aminobutyrate aminotransferase: puuE (Hrubri_0882). Alternatively: 4-Aminobutanoate + Pyruvate <=> Succinate semialdehyde + L-Alanine (R10178, EC 2.6.1.96). Catalysed by 4-aminobutyrate---pyruvate transaminase: Hrubri_0930.
3. Succinate semialdehyde => Succinate. Succinate semialdehyde + NAD+ + H2O <=> Succinate + NADH + H+ (R00713, EC 1.2.1.16). Catalysed by succinate-semialdehyde dehydrogenase / glutarate-semialdehyde dehydrogenase: gabD (Hrubri_0877), gabD (Hrubri_0932), Hrubri_1265, gabD1 (Hrubri_2549), gabD1 (Hrubri_4396). Alternatively: Succinate semialdehyde + NADP+ + H2O <=> Succinate + NADPH + H+ (R00714, EC 1.2.1.16, 1.2.1.79). Catalysed by succinate-semialdehyde dehydrogenase / glutarate-semialdehyde dehydrogenase: gabD, Hrubri_1265, gabD1.

Further reactions:
* L-Glutamate <=> Ammonia + 2-Oxoglutarate. L-Glutamate + NAD+ + H2O <=> 2-Oxoglutarate + Ammonia + NADH + H+ (R00243, EC 1.4.1.3). Catalysed by glutamate dehydrogenase (NAD(P)+): gdhA (Hrubri_3819).
* L-Glutamate <=> Ammonia + 2-Oxoglutarate. L-Glutamate + NADP+ + H2O <=> 2-Oxoglutarate + Ammonia + NADPH + H+ (R00248, EC 1.4.1.13, 1.4.1.3). Catalysed by glutamate dehydrogenase (NAD(P)+): gdhA; glutamate synthase (NADPH) large chain: gltB (Hrubri_3887); glutamate synthase (NADPH) small chain: gltD (Hrubri_3886).
* L-Glutamine + 2-Oxoglutarate => L-Glutamate. 2 L-Glutamate + NADP+ <=> L-Glutamine + 2-Oxoglutarate + NADPH + H+ (R00114, EC 1.4.1.13). Catalysed by glutamate synthase (NADPH) large chain: gltB; glutamate synthase (NADPH) small chain: gltD.
* L-Glutamine => Ammonia + L-Glutamate. L-Glutamine + H2O <=> L-Glutamate + Ammonia (R00256, EC 6.3.5.5). Catalysed by carbamoyl-phosphate synthase large subunit: carB (Hrubri_1199); carbamoyl-phosphate synthase small subunit: carA (Hrubri_1198).
* L-Glutamine => Carbamoyl phosphate. 2 ATP + L-Glutamine + HCO3- + H2O <=> 2 ADP + Orthophosphate + L-Glutamate + Carbamoyl phosphate (R00575, EC 6.3.5.5). Catalysed by carbamoyl-phosphate synthase large subunit: carB; carbamoyl-phosphate synthase small subunit: carA.
* L-Glutamine => D-Glucosamine 6-phosphate. L-Glutamine + D-Fructose 6-phosphate <=> L-Glutamate + D-Glucosamine 6-phosphate (R00768, EC 2.6.1.16). Catalysed by glutamine---fructose-6-phosphate transaminase (isomerizing): glmS (Hrubri_4349).
* L-Glutamine => 5-Phosphoribosylamine. 5-Phosphoribosylamine + Diphosphate + L-Glutamate <=> L-Glutamine + 5-Phospho-alpha-D-ribose 1-diphosphate + H2O (R01072, EC 2.4.2.14). Catalysed by amidophosphoribosyltransferase: purF (Hrubri_3302).
* (S)-1-Pyrroline-5-carboxylate <=> L-Glutamate. (S)-1-Pyrroline-5-carboxylate + NAD+ + 2 H2O <=> L-Glutamate + NADH + H+ (R00707, EC 1.2.1.88). Catalysed by RHH-type transcriptional regulator, proline utilization regulon repressor / proline dehydrogenase / delta 1-pyrroline-5-carboxylate dehydrogenase: putA (Hrubri_0201).
* (S)-1-Pyrroline-5-carboxylate <=> L-Glutamate. (S)-1-Pyrroline-5-carboxylate + NADP+ + 2 H2O <=> L-Glutamate + NADPH + H+ (R00708, EC 1.2.1.88). Catalysed by RHH-type transcriptional regulator, proline utilization regulon repressor / proline dehydrogenase / delta 1-pyrroline-5-carboxylate dehydrogenase: putA.
* L-Alanine <=> Pyruvate. L-Alanine + 2-Oxoglutarate <=> Pyruvate + L-Glutamate (R00258, EC 2.6.1.2). Catalysed by alanine-synthesizing transaminase: aspC (Hrubri_1973).
* L-Aspartate => Oxaloacetate. L-Aspartate + H2O + Oxygen <=> Oxaloacetate + Ammonia + Hydrogen peroxide (R00357, EC 1.4.3.16). Catalysed by L-aspartate oxidase: nadB (Hrubri_2100).
* L-Asparagine => L-Aspartate. L-Asparagine + H2O <=> L-Aspartate + Ammonia (R00485, EC 3.5.1.1). Catalysed by L-asparaginase: ansB (Hrubri_3895), ansA (Hrubri_4238), Hrubri_4585; L-asparaginase / beta-aspartyl-peptidase: Hrubri_1712.
* L-Aspartate <=> D-Aspartate (R00491, EC 5.1.1.13). Catalysed by aspartate racemase: Hrubri_2465.
* L-Aspartate => N6-(1,2-Dicarboxyethyl)-AMP. GTP + IMP + L-Aspartate <=> GDP + Orthophosphate + N6-(1,2-Dicarboxyethyl)-AMP (R01135, EC 6.3.4.4). Catalysed by adenylosuccinate synthase: purA (Hrubri_2965).
* N6-(1,2-Dicarboxyethyl)-AMP => Fumarate. N6-(1,2-Dicarboxyethyl)-AMP <=> Fumarate + AMP (R01083, EC 4.3.2.2). Catalysed by adenylosuccinate lyase: purB (Hrubri_0651).
* L-Aspartate => N-Carbamoyl-L-aspartate. Carbamoyl phosphate + L-Aspartate <=> Orthophosphate + N-Carbamoyl-L-aspartate (R01397, EC 2.1.3.2). Catalysed by aspartate carbamoyltransferase catalytic subunit: pyrB (Hrubri_0452), Hrubri_0884.
* L-Aspartate => N-(L-Arginino)succinate. ATP + L-Citrulline + L-Aspartate <=> AMP + Diphosphate + N-(L-Arginino)succinate (R01954, EC 6.3.4.5). Catalysed by argininosuccinate synthase: argG (Hrubri_1252).
* N-(L-Arginino)succinate => Fumarate. N-(L-Arginino)succinate <=> Fumarate + L-Arginine (R01086, EC 4.3.2.1). Catalysed by argininosuccinate lyase: argH (Hrubri_2951).

Compounds on the reference map, across all species:
Ammonia; Pyruvate; L-Glutamate; 2-Oxoglutarate; Oxaloacetate; L-Alanine; Succinate; L-Aspartate; L-Glutamine; Fumarate; L-Asparagine; Citrate; Carbamoyl phosphate; Succinate semialdehyde; 4-Aminobutanoate; D-Glucosamine 6-phosphate; D-Aspartate; N-Carbamoyl-L-aspartate; 2-Oxoglutaramate; N-Acetyl-L-aspartate; 2-Oxosuccinamate; 5-Phosphoribosylamine; N-(L-Arginino)succinate; N6-(1,2-Dicarboxyethyl)-AMP; (S)-1-Pyrroline-5-carboxylate; N-Acetylaspartylglutamate; beta-Citryl-L-glutamate; N-Acetylaspartylglutamylglutamate

Related pathways:
* Glycolysis / Gluconeogenesis; Citrate cycle (TCA cycle); Arginine biosynthesis; Purine metabolism; Pyrimidine metabolism; Glycine, serine and threonine metabolism; Monobactam biosynthesis; Lysine biosynthesis; Arginine and proline metabolism; Histidine metabolism; beta-Alanine metabolism; Cyanoamino acid metabolism; D-Amino acid metabolism; Glutathione metabolism; Amino sugar and nucleotide sugar metabolism; Pyruvate metabolism; Glyoxylate and dicarboxylate metabolism; Butanoate metabolism; C5-Branched dibasic acid metabolism; Nicotinate and nicotinamide metabolism; Pantothenate and CoA biosynthesis; Porphyrin metabolism; Nitrogen metabolism
